Pantothenate and CoA biosynthesis - Proteiniborus sp. MB09-C3
KEGG pathway prom00770
Organism: Proteiniborus sp. MB09-C3 (Prokaryotes > Bacteria > Clostridia > Proteiniborus)
Projected from a reference pathway through KEGG orthologs, so not all of it need apply to this organism.
Only part of this genome's gene assignments is listed here.
Class: Metabolism > Metabolism of cofactors and vitamins

Coenzyme A biosynthesis, pantothenate => CoA (module M00120, complete in this genome)
Step 1: Pantothenate => D-4'-Phosphopantothenate. Reaction R03018.
Step 2: D-4'-Phosphopantothenate => (R)-4'-Phosphopantothenoyl-L-cysteine. CTP + D-4'-Phosphopantothenate + L-Cysteine <=> CMP + Diphosphate + (R)-4'-Phosphopantothenoyl-L-cysteine (R04231, EC 6.3.2.5). Catalysed by phosphopantothenoylcysteine decarboxylase / phosphopantothenate---cysteine ligase: coaBC (QO263_11595).
Step 3: (R)-4'-Phosphopantothenoyl-L-cysteine => Pantetheine 4'-phosphate. (R)-4'-Phosphopantothenoyl-L-cysteine <=> Pantetheine 4'-phosphate + CO2 (R03269, EC 4.1.1.36). Catalysed by phosphopantothenoylcysteine decarboxylase / phosphopantothenate---cysteine ligase: coaBC.
Step 4: Pantetheine 4'-phosphate <=> Dephospho-CoA. ATP + Pantetheine 4'-phosphate <=> Diphosphate + Dephospho-CoA (R03035, EC 2.7.7.3). Catalysed by pantetheine-phosphate adenylyltransferase: coaD (QO263_11690).
Step 5: Dephospho-CoA => CoA. ATP + Dephospho-CoA <=> ADP + CoA (R00130, EC 2.7.1.24). Catalysed by dephospho-CoA kinase: coaE (QO263_10130).

Modules complete in this genome
- Coenzyme A biosynthesis, pantothenate => CoA (M00120)
